# Lipid metabolism > fatty acid biosynthesis > plastidial fatty acid synthase (ptFAS) system > termination of fatty acid chains > oleoyl-ACP thioesterase (FATA)

Organism: Selaginella moellendorffii
Source: MapMan bin assignment (PLAZA 5.0)

Genes assigned to this bin (1):
- SMO340G0020

Identifier: 5.1.4.7.1
Parent bin: Lipid metabolism > fatty acid biosynthesis > plastidial fatty acid synthase (ptFAS) system > termination of fatty acid chains
